Sulfur relay system - Nitrobacter hamburgensis
KEGG pathway nha04122
Organism: Nitrobacter hamburgensis (Prokaryotes > Bacteria > Alphaproteobacteria > Nitrobacter)
Projected from a reference pathway through KEGG orthologs, so not all of it need apply to this organism.
Class: Genetic Information Processing > Folding, sorting and degradation

Ubiquitin and ubiquitin-like proteins (Ubls) are signalling messengers that control many cellular functions, such as cell proliferation, apoptosis, and DNA repair. It is suggested that Ub-protein modification evolved from prokaryotic sulfurtransfer systems. Molybdenum cofactor (Moco) and thiamin are sulfur-containing cofactors whose biosynthesis includes a key sulfur transfer step that uses unique sulfur carrier proteins, MoaD and ThiS. Ubiquitin, MoaD, and ThiS are all structurally related proteins whose C-termini are activated through adenylation by homologous E1-like enzymes. s2T biosynthesis may share similar chemistry with Moco and thiamin synthesis. In Saccharomyces cerevisiae, Urm1 and Uba4 function as part of a ubl protein conjugation system, though they have sequence homology to bacterial sulfur-transfer enzymes and the ability to function in sulfur transfer.

Interactions and regulation (reference wiring, genes placed by orthology):
* Key: -> activation, -| inhibition, => induced expression, =| repressed expression, --- binding, -+- dissociation, ..> indirect effect, -/- lost interaction, ... state change.
* Nham_2329 [iscS] -> Nham_2916 [TST]
* Nham_2329 [iscS] -> Nham_2937 [tusA]/Nham_3129 [tusA]
* Nham_3144 [moaD] --- Nham_0046 [moeB]
* Nham_3144 [moaD] -> Nham_3143 [MOCS2B]
* Nham_2329 [iscS] -> Nham_0046 [moeB]

Genes:
* Nham_2329: aminotransferase, class V [K04487; EC 2.8.1.7]
* Nham_2916: 3-mercaptopyruvate sulfurtransferase [K01011; EC 2.8.1.1, 2.8.1.2]
* Nham_2937: SirA-like protein [K04085; EC 2.8.1.-]
* Nham_3129: SirA-like protein [K04085; EC 2.8.1.-]
* Nham_0695: tRNA (5-methylaminomethyl-2-thiouridylate)-methyltransferase [K00566; EC 2.8.1.13]
* Nham_3143: molybdopterin synthase subunit MoaE [K03635; EC 2.8.1.12]
* Nham_1477: GTP cyclohydrolase subunit MoaA [K03639; EC 4.1.99.22]
* Nham_3144: molybdopterin synthase subunit MoaD [K03636]
* Nham_0046: UBA/THIF-type NAD/FAD binding fold protein [K21029; EC 2.7.7.80]
* Nham_1732: GTP cyclohydrolase subunit MoaC [K03637; EC 4.6.1.17]
* Nham_3223: molybdopterin binding domain [K03638; EC 2.7.7.75]
* Nham_2892: sulfur carrier protein ThiS [K03154]
